2605433.3 (emmamglass/ProbioticsAndWomensHealth): Arginine and proline metabolism
Organism: Sphingobacterium phlebotomi
31 reactions and 33 genes.
The model file names no subsystems; reactions are grouped by the subsystem or pathway that their identifiers have in BiGG, VMH, KEGG or MetaCyc, so a group may be only a fragment of its pathway.
The model names genes by KEGG entries, such as sphz:E3D81_03565. These are probably homologs, not this organism's own genes.

1. L-erythro-4-Hydroxyglutamate:2-oxoglutarate aminotransferase, EC 2.6.1.1, 2.6.1.23
   (2S,4R)-2-amino-4-hydroxypentanedioate + 2-Oxoglutarate <=> (2R)-2-hydroxy-4-oxopentanedioate + L-Glutamate  (cytosol)
   Genes: sphz:E3D81_03565 or psn:Pedsa_0759

2. 2-N-acetyl-L-ornithine:2-oxoglutarate 5-aminotransferase, EC 2.6.1.11
   N-Acetylornithine + 2-Oxoglutarate <=> 2-Acetamido-5-oxopentanoate + L-Glutamate  (cytosol)
   Genes: stha:NCTC11429_02424 or sphe:GFH32_15160

3. L-Glutamate 5-semialdehyde:NAD+ oxidoreductase, EC 1.2.1.88, 1.5.1.12
   L-Glutamate5-semialdehyde + H2O + NAD <=> NADH + L-Glutamate + 2 H+  (cytosol)
   Genes: nfl:COO91_01507 or spsc:E2P86_08160

4. ATP-L-glutamate 5-phosphotransferase, EC 2.7.2.11
   ATP + L-Glutamate <=> L-Glutamyl 5-phosphate + ADP  (cytosol)
   Genes: spsc:E2P86_14840 or aalg:AREALGSMS7_02106

5. Glutamate-5-Semialdehyde Dehydrogenase, Glyoxysome, EC 1.2.1.41
   NADPH + H+ + L-Glutamyl 5-phosphate => NADP + Phosphate + L-Glutamate5-semialdehyde  (cytosol)
   Genes: spsc:E2P86_14835

6. L-Ornithine:2-oxo-acid aminotransferase, EC 2.6.1.13
   2-Oxoglutarate + Ornithine <=> L-Glutamate + L-Glutamate5-semialdehyde  (cytosol)
   Genes: cpi:Cpin_4031

7. N-Acetyl-G-Glutamyl-Phosphate Reductase, Irreversible, Mitochondrial, EC 1.2.1.38
   NADPH + H+ + n-acetylglutamyl-phosphate <=> NADP + Phosphate + 2-Acetamido-5-oxopentanoate  (cytosol)
   Genes: spdr:G6053_03140

8. 4-Guanidinobutanamide amidohydrolase, EC 3.5.1.4
   4-Guanidinobutanamide + H2O => 4-Guanidinobutanoate + NH3  (cytosol)
   Genes: vei:Veis_0353 or lagg:B0E33_10030

9. rxn05124, EC 1.4.3.-, 1.4.3.M3
   gamma-L-Glutamylputrescine + H2O + O2 => gamma-glutamyl-gamma-butyraldehyde + NH3 + H2O2  (cytosol)
   Genes: btt:HD73_0482 or dpb:BABL1_gene_912

10. L-erythro-4-Hydroxyglutamate:NAD+ oxidoreductase, EC 1.5.1.12, 1.5.99.8
   4-Hydroxy-L-glutamate + NADH + 2 H+ <=> L-4-Hydroxyglutamatesemialdehyde + H2O + NAD  (cytosol)
   Genes: nfl:COO91_01507 or spsc:E2P86_08160

11. ACETYLGLUTKIN-RXN, EC 2.7.2.8
   N-Acetyl-L-glutamate + ATP <=> n-acetylglutamyl-phosphate + ADP  (cytosol)
   Genes: spsc:E2P86_02220

12. 1-Pyrroline-4-hydroxy-2-carboxylate aminohydrolase (decyclizing), EC 3.5.4.22
   2,5-Dioxopentanoate + NH3 => 1-Pyrroline-4-hydroxy-2-carboxylate + H2O + H+  (cytosol)
   Genes: chk:D4L85_30370

13. carbamoyl-phosphate:N2-succinyl-L-ornithine carbamoyltransferase, EC 2.1.3.11
   N2-Succinyl-L-ornithine + Carbamoylphosphate => N-Succinyl-L-citrulline + Phosphate + H+  (cytosol)
   Genes: spsc:E2P86_02215

14. HPROa, EC 1.5.1.2
   trans-4-Hydroxy-L-proline + NAD <=> 3-Hydroxy-L-1-pyrroline-5-carboxylate + NADH + 2 H+  (cytosol)
   Genes: emar:D1013_16400 or pnl:PNK_0731 or spsc:E2P86_02225

15. L-hydroxyproline dehydrogenase (NADP), EC 1.5.1.2
   NADP + trans-4-Hydroxy-L-proline <=> NADPH + 2 H+ + 3-Hydroxy-L-1-pyrroline-5-carboxylate  (cytosol)
   Genes: emar:D1013_16400 or pnl:PNK_0731 or spsc:E2P86_02225

16. N-acetyl-L-citrulline amidohydrolase, EC 3.5.1.16
   N-Acetyl-L-citrulline + H2O <=> Citrulline + Acetate  (cytosol)
   Genes: spsc:E2P86_02230

17. 2-N-acetyl-L-ornithine amidohydrolase, EC 3.5.1.14, 3.5.1.16
   H2O + N-Acetylornithine <=> Acetate + Ornithine  (cytosol)
   Genes: spsc:E2P86_02230

18. Ornithine Decarboxylase, EC 4.1.1.17
   Ornithine + H+ => Putrescine + CO2  (cytosol)
   Genes: nsh:GXM_10276

19. Acetyl-Coa:Putrescine N-Acetyltransferase, EC 2.3.1.57
   Acetyl-CoA + Putrescine => N-Acetylputrescine + CoA + H+  (cytosol)
   Genes: obj:EIO64_16160 or pit:PIN17_A1535

20. N-Acetylputrescine:oxygen, EC 1.4.3.4
   H2O + O2 + N-Acetylputrescine => N4-Acetylaminobutanal + NH3 + H2O2  (cytosol)
   Genes: sme:SM_b21110

21. N4-Acetylaminobutanal:NAD+ oxidoreductase, EC 1.2.1.3
   H2O + NAD + N4-Acetylaminobutanal <=> 4-Acetamidobutanoate + NADH + 2 H+  (cytosol)
   Genes: sld:T261_0279

22. L-Ornithine Ammonia-Lyase (Cyclizing; L-Proline-Forming), EC 4.3.1.12
   Ornithine => L-Proline + NH3  (cytosol)
   Genes: car:cauri_1343

23. 1-pyrroline-5-carboxylate reductase, EC 1.5.1.2
   L-Proline + NADP <=> NADPH + 2 H+ + 1-Pyrroline-5-carboxylate  (cytosol)
   Genes: emar:D1013_16400 or pnl:PNK_0731 or spsc:E2P86_02225

24. 1-pyrroline-5-carboxylate reductase, EC 1.5.1.2
   NAD + L-Proline <=> NADH + 2 H+ + 1-Pyrroline-5-carboxylate  (cytosol)
   Genes: emar:D1013_16400 or pnl:PNK_0731 or spsc:E2P86_02225

25. ARGDC, EC 4.1.1.19
   L-Arginine + H+ <=> CO2 + Agmatine  (cytosol)
   Genes: spsc:E2P86_12010

26. Agmatinase, EC 3.5.3.11
   Agmatine + H2O => Urea + Putrescine  (cytosol)
   Genes: spsc:E2P86_13550

27. Urea:carbon-dioxide ligase (ADP-forming), EC 6.3.4.6
   ATP + Urea + H2CO3 <=> Allophanate + ADP + Phosphate + H+  (cytosol)
   Genes: htq:FRZ44_06530

28. Urea-1-carboxylate amidohydrolase, EC 3.5.1.54
   Allophanate + H2O + 3 H+ => 2 CO2 + 2 NH3  (cytosol)
   Genes: rle:pRL100433

29. 4-Aminobutyraldehyde:NAD+ oxidoreductase, EC 1.2.1.3
   4-Aminobutanal + H2O + NADP <=> GABA + NADPH + 2 H+  (cytosol)
   Genes: sld:T261_0279

30. 1-pyrroline dehydrogenase, EC 1.2.1.-, 1.2.1.19, 1.2.1.3
   H2O + NAD + 4-Aminobutanal <=> NADH + 2 H+ + GABA  (cytosol)
   Genes: sld:T261_0279

31. ARGININE-DEIMINASE-RXN, EC 3.5.3.6
   H2O + L-Arginine => NH3 + Citrulline  (cytosol)
   Genes: pgt:PGTDC60_0506